Organism: Metschnikowia bicuspidata. Proteins placed by automatic annotation (unreviewed entries).

Sub-pathway: dimethylallyl diphosphate from isopentenyl diphosphate
Step 1 of 1: isopentenyl-diphosphate Delta-isomerase (EC 5.3.3.2). Genes: METBISCDRAFT_19960 (A0A4P9Z9C9)
  isopentenyl diphosphate = dimethylallyl diphosphate [RHEA:23284]

Pathway: dimethylallyl diphosphate biosynthesis (isoprenoid biosynthesis) in Metschnikowia bicuspidata.
